# Pathways of neurodegeneration - multiple diseases - Eumetopias jubatus (Steller sea lion) (part 1 of 2)
KEGG pathway eju05022
Organism: Eumetopias jubatus (Steller sea lion) (Eukaryotes > Animals > Mammals > Carnivora)
The steps and any description are KEGG's general ones. This genome's genes are matched to them by orthology.
Class: Human Diseases > Neurodegenerative disease

Interactions and regulation (reference wiring, genes placed by orthology):
  Key: -> activation, -| inhibition, => induced expression, =| repressed expression, --- binding, -+- dissociation, ..> indirect effect, -/- lost interaction, ... state change.
  Protein --- UBA52 group (UBA52, UBC, RPS27A, UBB, 114198356 [RP-L40e], 114222567 [RP-L40e], 114223261 [RP-L40e], 114224000 [RP-S27Ae])
  PRNP -| the complex of PSMA6 group (PSMA6, PSMA2, PSMA4, PSMA7, PSMA8, PSMA5, PSMA1, PSMA3, PSMB6, PSMB7, PSMB3, PSMB2, PSMB5, PSMB1, PSMB4) + PSMC2 group (PSMC2, PSMC1, PSMC4, PSMC6, PSMC3, PSMC5, PSMD2, PSMD1, PSMD3, PSMD9, PSMD12, PSMD11, PSMD6, PSMD7, PSMD13, PSMD4, PSMD14, PSMD8, ADRM1, SEM1)
  SOD1 -| the complex of PSMA6 group + PSMC2 group
  SNCA -| the complex of PSMA6 group + PSMC2 group
  Amyloid beta protein 40/Amyloid beta protein 42 -| the complex of PSMA6 group + PSMC2 group
  HTT -| the complex of PSMA6 group + PSMC2 group
  TARDBP -> PSMA6 group (indirect effect)
  Amyloid beta protein 40/Amyloid beta protein 42 -> CHRM1/CHRM3/CHRM5; GRIN1 group (GRIN1, GRIN2A, GRIN2B, GRIN2C, GRIN2D)
  Amyloid beta protein 40/Amyloid beta protein 42 -> GRM5 (indirect effect)
  CHRM1/CHRM3/CHRM5 -> GNAQ
  GNAQ -> PLCB1 group (PLCB1, PLCB4, PLCB3, PLCB2, PLCG1)
  PLCB1 group -> Diacylglycerol; D-myo-Inositol 1,4,5-trisphosphate
  Diacylglycerol -> PRKCA group (PRKCA, PRKCB, PRKCG, 114202995 [PRKCB], 114202996 [PRKCB])
  D-myo-Inositol 1,4,5-trisphosphate -> ITPR1/ITPR2/ITPR3
  GRM5 -> GNAQ
  Acetylcholine -> CHRM1/CHRM3/CHRM5
  SPTBN2 -| GRM1 (phosphorylation)
  GRM1 -> GNAQ
  UBE2L3/UBE2L6/114208248 [UBE2L3] --- UBA52 group
  PRNP -> GRIN1 group (indirect effect)
  PSEN1/PSEN2 -> ITPR1/ITPR2/ITPR3; RYR1/RYR2/RYR3
  VAPB -| ATF6
  ATF6 => DDIT3; HSPA5; XBP1
  UBA1/UBA7 --- UBA52 group
  L-Glutamate -> GRM5; GRIN1 group; GRIA1 group (GRIA1, GRIA2, GRIA3, GRIA4)
  PDYN -> GRIN1 group
  HTT -/- DLG4
  DLG4 -> GRIN1 group
  PRKN -> PLCB1 group
  HTT -> ITPR1/ITPR2/ITPR3
  ATXN2L/ATXN2/ATXN3 -> ITPR1/ITPR2/ITPR3
  Calcium cation -> CALM3 group (CALM3, CALM1, CALML4, CALM2, CALML6, 114197118 [CALM], 114209406 [CALM], 114217752 [CALM], 114217770 [CALM], 114218775 [CALM])
  CALM3 group -> PPP3CA group (PPP3CA, PPP3CB, PPP3CC, PPP3R2, PPP3R1)
  PPP3CA group -> BAD (dephosphorylation)
  BAD -> CYCS/114224279 [CYC] (indirect effect)
  CYCS/114224279 [CYC] -> CASP9
  CASP9 -> CASP3
  SOD1 -| HSPA5
  HSPA5 -| ATF6; ERN1; EIF2AK3
  ERN1 -> XBP1; TRAF2
  TRAF2 -> MAP3K5; 114211415 [CASP12]
  MAP3K5 -> MAP2K7
  MAP2K7 -> MAPK9/MAPK8/MAPK10 (phosphorylation)
  XBP1 => DDIT3
  EIF2AK3 -> EIF2S1
  EIF2S1 -> ATF4
  ATF4 => DDIT3
  SNCA -| HSPA5
  Amyloid beta protein 40/Amyloid beta protein 42 -> CACNA1B group (CACNA1B, CACNA1C, CACNA1D, CACNA1F, CACNA1S); CHRNA7; FAS
  FAS -> FADD
  FADD -> CASP8
  CASP8 -> BID
  BID -> BAX; BAK1
  PRNP -| CACNA1B group
  HTT -| STX1A
  STX1A -| CACNA1B group
  PRNP -| HSPA5
  HTT -> MAP3K10/114203668 [MAP3K10]
  MAP3K10/114203668 [MAP3K10] -> MAP2K7 (phosphorylation)
  Rotenone -| ND1 group (ND1, ND2, ND3, ND4, ND4L, ND5, ND6, NDUFV1, NDUFV2, NDUFV3, NDUFA1, NDUFA2, NDUFA3, COXFA4L2, COXFA4, NDUFA5, NDUFA6, NDUFA7, NDUFA8, NDUFA9, NDUFA10, NDUFAB1, NDUFA11, NDUFA12, NDUFA13, NDUFB1, NDUFB2, NDUFB3, NDUFB4, NDUFB5, NDUFB6, NDUFB7, NDUFB8, NDUFB9, NDUFB10, NDUFB11, NDUFS1, NDUFS2, NDUFS3, NDUFS4, NDUFS5, NDUFS6, NDUFS7, NDUFS8, NDUFC1, NDUFC2, 114207265 [NDUFV2], 114207684 [NDUFA1], 114225274 [NDUFA1], 114215909 [NDUFA2], 114214196 [NDUFA3], 114223537 [NDUFA3], 114209740 [NDUFA4], 114205498 [NDUFA5], 114209382 [NDUFA5], 114222773 [NDUFA5], 114206853 [NDUFB1])
  FASLG -> FAS
  1-Methyl-4-phenylpyridinium -| ND1 group
  PINK1 -| ND1 group
  SNCA -| ND1 group
  TARDBP -| ND1 group
  LRRK2 -> CYCS/114224279 [CYC] (indirect effect)
  HTT -/- the complex of HIP1 + IFT57 + CASP8
  the complex of HIP1 + IFT57 + CASP8 -> CASP3
  114211415 [CASP12] -> CASP3
  Maneb -| UQCRFS1 group (UQCRFS1, CYTB, CYC1, UQCRC1, UQCRC2, UQCRH, UQCRB, UQCRQ, UQCR11, 114216460 [QCR7], 114224572 [QCR10])
  SOD1 -| VDAC1; TOMM40/TOMM40L
  SOD1 -> Superoxide/Hydrogen peroxide (indirect effect)
  Amyloid beta protein 40/Amyloid beta protein 42 -| COX3 group (COX3, COX1, COX2, COX4I1, COX4I2, COX5A, COX5B, COX6A2, COX6A1, COX6B2, COX6B1, COX6C, COX7A2, COX7A2L, COX7B2, COX7B, COX7C, COX8A, 114202808 [COX6B], 114211303 [COX6B], 114212897 [COX6B], 114220977 [COX6B], 114197981 [COX6C], 114200962 [COX7A], 114210260 [COX7B], 114209323 [COX7C], 114205171 [COX8], 114214435 [COX8], 114222778 [COX8], 114223423 [COX8])
  HTT -| SDHA group (SDHA, SDHB, SDHC, SDHD, 114221094 [SDHC]); UQCRFS1 group
  BCL2 -| VDAC1
  HTRA2 -| CYCS/114224279 [CYC]
  TRAP1 -| CYCS/114224279 [CYC]
  APAF1 -> CASP9
  PINK1 -/- PRKN
  PRKN -/- MFN1/MFN2
  Amyloid beta protein 40/Amyloid beta protein 42 -> PPID
  Amyloid beta protein 40/Amyloid beta protein 42 -| HSD17B10
  HSD17B10 -> VDAC1 group (VDAC1, SLC25A5, SLC25A4, SLC25A31, SLC25A6, PPIF, VDAC2, VDAC3)
  VDAC1 group -> CYCS/114224279 [CYC] (indirect effect)
  PPID -> VDAC1 group
  PARK7/114217636 [PARK7] -/- BCL2L1
  BCL2L1 -/- BAX
  BAX -> CYCS/114224279 [CYC] (indirect effect)
  PRKN -/- BAX
  TNF -> TNFRSF1A/TNFRSF1B
  TNFRSF1A/TNFRSF1B -> DAXX
  DAXX -> MAP3K5
  MAP3K5 -> MAP2K3; MAP2K6 (phosphorylation)
  MAP2K3 -> MAPK12 group (MAPK12, MAPK11, MAPK13, MAPK14) (phosphorylation)
  MAP2K6 -> MAPK12 group (phosphorylation)
  OPTN -/- MAP1LC3B/MAP1LC3C/MAP1LC3A
  NEFL -| KIF5A group (KIF5A, KIF5C, KIF5B, KLC3, KLC4, KLC1, KLC2)
  the complex of TBK1 + TANK -> SMCR8 (phosphorylation)
  the complex of TBK1 + TANK -/- SQSTM1
  SQSTM1 -/- MAP1LC3B/MAP1LC3C/MAP1LC3A
  RAB1A -/- C9orf72
  C9orf72 -/- the complex of ULK1/ULK2 + ATG13 + ATG101
  the complex of ULK1/ULK2 + ATG13 + ATG101 -> the complex of BECN1/BECN2 + PIK3R4 (phosphorylation)
  AMBRA1 -> BECN1/BECN2 (phosphorylation)
  HTT -| BECN1/BECN2
  ATXN3 -/- BECN1/BECN2
  ALS2 -/- RAB5A
  ALS2 --- RAC1/114203962 [RAC1]/114210095 [RAC1]
  PSEN1 -> GSK3B
  GSK3B -| KIF5A group (phosphorylation)
  NEFM -| KIF5A group
  NEFH -| KIF5A group
  MTOR -| ULK1/ULK2
  ATG101 -> RB1CC1 (phosphorylation)
  the complex of BECN1/BECN2 + PIK3R4 + NRBF2 + PIK3C3 + ATG14 -> 1-Phosphatidyl-1D-myo-inositol 3-phosphate
  1-Phosphatidyl-1D-myo-inositol 3-phosphate -> WIPI2/WIPI1; ZFYVE1
  ATG2B/ATG2A --- WIPI2/WIPI1
  Calcium cation -> PPP3CA group; CAPN1/CAPN2
  CAPN1/CAPN2 -> CDK5R1
  PPP3CA group -> GSK3B
  GSK3B -> MAPT (phosphorylation)
  MAPT -| TUBA4A group (TUBA4A, TUBAL3, TUBA8, TUBA1A, TUBA1C, 114201953 [TUBA], 114201963 [TUBA], 114204266 [TUBA], 114208888 [TUBA], 114216837 [TUBA], 114217773 [TUBA], 114218399 [TUBA], 114222003 [TUBA], 114225742 [TUBA]); TUBB1 group (TUBB1, TUBB6, TUBB, TUBB3, TUBB4B, TUBB2A, TUBB2B, TUBB4A, 114209729 [TUBB], 114223906 [TUBB])
  CALM3 group -> CAMK2B group (CAMK2B, CAMK2A, CAMK2G, CAMK2D, 114211871 [CAMK2])
  CAMK2B group -> MAPT (phosphorylation)
  CDK5R1 -> MAPT (phosphorylation)
  PRNP -> GSK3B; CSNK2A2 group (CSNK2A2, CSNK2A1, CSNK2B, 114208559 [CSNK2A])
  CSNK2A2 group -| KIF5A group (phosphorylation)
  HTT -> MAPK9/MAPK8/MAPK10
  MAPK9/MAPK8/MAPK10 -| KIF5A group (phosphorylation)
  FZD1 group (FZD1, FZD7, FZD2, FZD3, FZD4, FZD5, FZD8, FZD6, FZD10, FZD9) -> DVL3/DVL1/DVL2
  DVL3/DVL1/DVL2 -| GSK3B
  GSK3B -| CTNNB1 (phosphorylation)
  CDK5 -> MAPT (phosphorylation)
  SOD1 -| DNAH10 group (DNAH10, DNAH3, DNAH5, DNAH12, DNAH14, DNAH17, DNAH11, DNAH8, DNAH7, DNAH6, DNAH1, DNAH2, DNAH9, DNALI1, DNAI1, DNAI2, DNAL1, DNAL4)
  Amyloid beta protein 40/Amyloid beta protein 42 -> AGER
  Amyloid beta protein 40/Amyloid beta protein 42 -> DKK1/DKK2/DKK4 (indirect effect)
  DKK1/DKK2/DKK4 -| WNT1 group (WNT1, WNT2B, WNT2, WNT3, WNT3A, WNT4, WNT5A, WNT5B, WNT6, WNT7A, WNT7B, WNT8B, WNT8A, WNT9B, WNT9A, WNT10A, WNT10B, WNT11, WNT16)
  WNT1 group -> the complex of LRP5/LRP6 + FZD1 group
  AGER -> HRAS/KRAS/NRAS; NOX1/CYBB/NOX4
  NOX1/CYBB/NOX4 -> Superoxide
  Superoxide -> RELA/NFKB1
  RELA/NFKB1 => NOS2; PTGS2; TNF; IL6; IL1A/IL1B; CSF1
  HRAS/KRAS/NRAS -> ARAF/BRAF/RAF1
  ARAF/BRAF/RAF1 -> MAP2K1/MAP2K2 (phosphorylation)
  MAP2K1/MAP2K2 -> MAPK1/MAPK3 (phosphorylation)
  [Protein]-N(epsilon)-(carboxymethyl)lysine/[Protein]-N(epsilon)-(carboxyethyl)lysine/[Protein]-pyrraline -> AGER

Genes:
  WNT2B (114208066): wingless-type MMTV integration site family, member 2 [K00182]
  WNT2 (114210673): wingless-type MMTV integration site family, member 2 [K00182]
  SDHA (114198554): succinate dehydrogenase [ubiquinone] flavoprotein subunit, mitochondrial isoform X1 [K00234; EC 1.3.5.1]
  SDHB (114213172): succinate dehydrogenase [ubiquinone] iron-sulfur subunit, mitochondrial [K00235; EC 1.3.5.1]
  SDHC (114199177): succinate dehydrogenase cytochrome b560 subunit, mitochondrial [K00236]
  114221094: succinate dehydrogenase (ubiquinone) cytochrome b560 subunit [K00236]
  SDHD (114211322): succinate dehydrogenase [ubiquinone] cytochrome b small subunit, mitochondrial isoform X1 [K00237]
  WNT3 (114196745): wingless-type MMTV integration site family, member 3 [K00312]
  WNT3A (114202639): wingless-type MMTV integration site family, member 3 [K00312]
  WNT4 (114199068): wingless-type MMTV integration site family, member 4 [K00408]
  UQCRFS1 (114224452): cytochrome b-c1 complex subunit Rieske, mitochondrial [K00411; EC 7.1.1.8]
  CYTB (805017): cytochrome b [K00412]
  CYC1 (114201119): ubiquinol-cytochrome c reductase cytochrome c1 subunit [K00413]
  UQCRC1 (114225028): ubiquinol-cytochrome c reductase core subunit 1 [K00414]
  UQCRC2 (114198773): ubiquinol-cytochrome c reductase core subunit 2 [K00415]
  UQCRH (114224286): ubiquinol-cytochrome c reductase subunit 6 [K00416]
  UQCRB (114214091): ubiquinol-cytochrome c reductase subunit 7 [K00417]
  114216460: ubiquinol-cytochrome c reductase subunit 7 [K00417]
  UQCRQ (114209508): ubiquinol-cytochrome c reductase subunit 8 [K00418]
  114224572: ubiquinol-cytochrome c reductase subunit 10 [K00420]
  UQCR11 (114226218): ubiquinol-cytochrome c reductase subunit 10 [K00420]
  114199792: glutathione peroxidase 6-like [K00432; EC 1.11.1.9]
  114199793: epididymal secretory glutathione peroxidase isoform X1 [K00432; EC 1.11.1.9]
  GPX3 (114211927): glutathione peroxidase 3 [K00432; EC 1.11.1.9]
  GPX7 (114212068): glutathione peroxidase 7 [K00432; EC 1.11.1.9]
  GPX2 (114219043): glutathione peroxidase 2 [K00432; EC 1.11.1.9]
  GPX8 (114221003): probable glutathione peroxidase 8 isoform X1 [K00432; EC 1.11.1.9]
  GPX1 (114225073): glutathione peroxidase 1 [K00432; EC 1.11.1.9]
  WNT5A (114214665): wingless-type MMTV integration site family, member 5 [K00444]
  WNT5B (114222452): wingless-type MMTV integration site family, member 5 [K00444]
  WNT6 (114200140): wingless-type MMTV integration site family, member 6 [K00445]
  WNT7A (114207813): wingless-type MMTV integration site family, member 7 [K00572]
  WNT7B (114218310): wingless-type MMTV integration site family, member 7 [K00572]
  WNT8B (114205431): wingless-type MMTV integration site family, member 8 [K00714]
  WNT8A (114209399): wingless-type MMTV integration site family, member 8 [K00714]
  PIK3C3 (114205075): phosphatidylinositol 3-kinase catalytic subunit type 3 [K00914; EC 2.7.1.137]
  WNT9B (114196719): wingless-type MMTV integration site family, member 9 [K01064]
  WNT9A (114202637): wingless-type MMTV integration site family, member 9 [K01064]
  PLCG1 (114223136): 1-phosphatidylinositol 4,5-bisphosphate phosphodiesterase gamma-1 isoform X1 [K01116; EC 3.1.4.11]
  WNT10A (114200138): wingless-type MMTV integration site family, member 10 [K01357]
  WNT10B (114225848): wingless-type MMTV integration site family, member 10 [K01357]
  CAPN1 (114220301): calpain-1 catalytic subunit [K01367; EC 3.4.22.52]
  WNT11 (114218817): wingless-type MMTV integration site family, member 11 [K01384]
  WNT16 (114210567): wingless-type MMTV integration site family, member 16 [K01558]
  APAF1 (114222925): apoptotic protease-activating factor 1 [K02084]
  APC (114208628): adenomatous polyposis coli protein isoform X1 [K02085]
  APC2 (114226123): adenomatous polyposis coli protein 2 [K02085]
  CDK5 (114197989): cyclin-dependent-like kinase 5 [K02090; EC 2.7.11.22]
  CTNNB1 (114212343): catenin beta-1 [K02105]
  ATP8 (805014): ATP synthase F0 subunit 8 [K02125]
  ATP6 (805013): ATP synthase F0 subunit 6 [K02126]
  ATP5PB (114207939): ATP synthase F(0) complex subunit B1, mitochondrial [K02127]
  ATP5MC1 (114201181): ATP synthase F(0) complex subunit C1, mitochondrial [K02128]
  114202289: F-type H+-transporting ATPase subunit c [K02128]
  114207119: F-type H+-transporting ATPase subunit c [K02128]
  114217200: F-type H+-transporting ATPase subunit c [K02128]
  ATP5MC3 (114225617): ATP synthase F(0) complex subunit C3, mitochondrial [K02128]
  ATP5MC2 (114225857): ATP synthase F(0) complex subunit C2, mitochondrial isoform X1 [K02128]
  114200800: F-type H+-transporting ATPase subunit 6 [K02131]
  114203795: F-type H+-transporting ATPase subunit 6 [K02131]
  114204217: F-type H+-transporting ATPase subunit 6 [K02131]
  114204225: F-type H+-transporting ATPase subunit 6 [K02131]
  114204234: F-type H+-transporting ATPase subunit 6 [K02131]
  114206127: F-type H+-transporting ATPase subunit 6 [K02131]
  114215493: F-type H+-transporting ATPase subunit 6 [K02131]
  114217478: F-type H+-transporting ATPase subunit 6 [K02131]
  ATP5PF (114218238): ATP synthase-coupling factor 6, mitochondrial isoform X1 [K02131]
  114218266: F-type H+-transporting ATPase subunit 6 [K02131]
  114219871: F-type H+-transporting ATPase subunit 6 [K02131]
  ATP5F1A (114204960): ATP synthase subunit alpha, mitochondrial [K02132]
  ATP5F1B (114214966): ATP synthase subunit beta, mitochondrial [K02133; EC 7.1.2.2]
  ATP5F1D (114226202): LOW QUALITY PROTEIN: ATP synthase subunit delta, mitochondrial [K02134]
  ATP5F1E (114197956): ATP synthase subunit epsilon, mitochondrial [K02135]
  114199134: F-type H+-transporting ATPase subunit epsilon [K02135]
  114202511: F-type H+-transporting ATPase subunit gamma [K02136]
  114212104: F-type H+-transporting ATPase subunit gamma [K02136]
  ATP5F1C (114217707): ATP synthase subunit gamma, mitochondrial isoform X1 [K02136]
  ATP5PO (114218932): ATP synthase subunit O, mitochondrial [K02137]
  114208852: F-type H+-transporting ATPase subunit d [K02138]
  114209232: F-type H+-transporting ATPase subunit d [K02138]
  ATP5PD (114216159): ATP synthase subunit d, mitochondrial [K02138]
  AXIN1 (114215556): axin-1 isoform X1 [K02157]
  BAD (114220328): bcl2-associated agonist of cell death [K02158]
  BAX (114199627): apoptosis regulator BAX isoform X1 [K02159]
  BCL2 (114208840): apoptosis regulator Bcl-2 isoform X1 [K02161]
  DKK1 (114210355): dickkopf 1/2/4 [K02165]
  DKK2 (114222705): dickkopf 1/2/4 [K02165]
  DKK4 (114224794): dickkopf 1/2/4 [K02165]
  CALM3 (114197096): calmodulin-3 [K02183]
  114197118: calmodulin-like [K02183]
  CALM1 (114204978): calmodulin-1 [K02183]
  CALML4 (114206437): calmodulin-like protein 4 isoform X1 [K02183]
  114209406: calmodulin-like [K02183]
  CALM2 (114209774): calmodulin-2 [K02183]
  CALML6 (114213217): calmodulin-like protein 6 [K02183]
  114217752: calmodulin-like [K02183]
  114217770: LOW QUALITY PROTEIN: calmodulin-like protein 3 [K02183]
  114218775: calmodulin-like [K02183]
  CASP3 (114206181): caspase-3 isoform X1 [K02187; EC 3.4.22.56]
  FZD2 (114200602): frizzled 2 [K02235]
  COX1 (805016): cytochrome c oxidase subunit I [K02256; EC 7.1.1.9]
  COX2 (805022): cytochrome c oxidase subunit II [K02261]
  COX3 (805021): cytochrome c oxidase subunit III [K02262]
  COX4I1 (114203191): cytochrome c oxidase subunit 4 [K02263]
  COX4I2 (114220843): cytochrome c oxidase subunit 4 [K02263]
  COX5A (114206521): cytochrome c oxidase subunit 5a [K02264]
  COX5B (114209841): cytochrome c oxidase subunit 5b [K02265]
  COX6A2 (114214523): cytochrome c oxidase subunit 6a [K02266]
  COX6A1 (114219053): cytochrome c oxidase subunit 6a [K02266]
  COX6B2 (114202036): cytochrome c oxidase subunit 6b [K02267]
  114202808: cytochrome c oxidase subunit 6b [K02267]
  114211303: cytochrome c oxidase subunit 6b [K02267]
  114212897: cytochrome c oxidase subunit 6b [K02267]
  114220977: cytochrome c oxidase subunit 6b [K02267]
  COX6B1 (114224416): cytochrome c oxidase subunit 6b [K02267]
  114197981: cytochrome c oxidase subunit 6c [K02268]
  COX6C (114213397): cytochrome c oxidase subunit 6c [K02268]
  114200962: cytochrome c oxidase subunit 7a [K02270]
  COX7A2 (114204451): cytochrome c oxidase subunit 7a [K02270]
  COX7A2L (114219688): cytochrome c oxidase subunit 7a [K02270]
  COX7B2 (114200424): cytochrome c oxidase subunit 7b [K02271]
  COX7B (114207401): cytochrome c oxidase subunit 7b [K02271]
  114210260: cytochrome c oxidase subunit 7b [K02271]
  114209323: cytochrome c oxidase subunit 7c [K02272]
  COX7C (114217665): cytochrome c oxidase subunit 7c [K02272]
  114205171: cytochrome c oxidase subunit 8 [K02273]
  114214435: cytochrome c oxidase subunit 8 [K02273]
  COX8A (114220164): cytochrome c oxidase subunit 8 [K02273]
  114222778: cytochrome c oxidase subunit 8 [K02273]
  114223423: cytochrome c oxidase subunit 8 [K02273]
  DAXX (114222265): death domain-associated protein 6 isoform X1 [K02308]
  FZD3 (114217517): frizzled 3 [K02329]
  DVL3 (114207018): segment polarity protein dishevelled [K02353]
  DVL1 (114213366): segment polarity protein dishevelled [K02353]
  DVL2 (114225361): segment polarity protein dishevelled [K02353]
  FZD4 (114226598): frizzled-4 [K02354]
  FADD (114220353): FAS-associated death domain protein [K02373]
  FZD5 (114216001): frizzled 5/8 [K02375]
  FZD8 (114222430): frizzled 5/8 [K02375]
  FZD6 (114216070): frizzled 6 [K02376]
  FZD1 (114220805): frizzled 1/7 [K02432]
  FZD7 (114224354): frizzled 1/7 [K02432]
  NFKB1 (114199341): nuclear factor NF-kappa-B p105 subunit isoform X1 [K02580]
  PRKCA (114196710): protein kinase C alpha type [K02677; EC 2.7.11.13]
  PSMA1 (114219412): proteasome subunit alpha type-1 [K02725; EC 3.4.25.1]
  PSMA2 (114213690): proteasome subunit alpha type-2 [K02726; EC 3.4.25.1]
  PSMA3 (114216240): proteasome subunit alpha type-3 [K02727; EC 3.4.25.1]
  PSMA4 (114201261): proteasome subunit alpha type-4 [K02728; EC 3.4.25.1]
  PSMA5 (114207883): proteasome subunit alpha type-5 [K02729; EC 3.4.25.1]
  PSMA6 (114217899): proteasome subunit alpha type-6 [K02730; EC 3.4.25.1]
  PSMA7 (114199283): proteasome subunit alpha type-7 [K02731; EC 3.4.25.1]
  PSMA8 (114205097): proteasome subunit alpha-type 8 isoform X1 [K02731; EC 3.4.25.1]
  PSMB1 (114209318): proteasome subunit beta type-1 [K02732; EC 3.4.25.1]
  PSMB2 (114217117): proteasome subunit beta type-2 [K02734; EC 3.4.25.1]
  PSMB3 (114198481): proteasome subunit beta type-3 [K02735; EC 3.4.25.1]
  PSMB4 (114197353): proteasome subunit beta type-4 [K02736; EC 3.4.25.1]
  PSMB5 (114217946): proteasome subunit beta type-5 [K02737; EC 3.4.25.1]
  PSMB6 (114225451): proteasome subunit beta type-6 [K02738; EC 3.4.25.1]
  PSMB7 (114212763): proteasome subunit beta type-7 [K02739; EC 3.4.25.1]
  HRAS (114201560): GTPase HRas isoform X1 [K02833]
  FZD10 (114197812): frizzled-10 [K02842]
  FZD9 (114214284): frizzled-9 [K02842]
  UBA52 (114196412): ubiquitin-60S ribosomal protein L40 [K02927]
  UBC (114197824): ubiquitin [K02927]
  114198356: ubiquitin-60S ribosomal protein L40 [K02927]
  114222567: ubiquitin-like [K02927]
  114223261: ubiquitin-like [K02927]
  RPS27A (114209780): ubiquitin-40S ribosomal protein S27a [K02977]
  114224000: ubiquitin-40S ribosomal protein S27a [K02977]
  PSMD2 (114207019): 26S proteasome non-ATPase regulatory subunit 2 [K03028]
  PSMD4 (114197261): 26S proteasome non-ATPase regulatory subunit 4 [K03029]
  PSMD14 (114216518): 26S proteasome non-ATPase regulatory subunit 14 isoform X1 [K03030]
  PSMD8 (114198959): 26S proteasome non-ATPase regulatory subunit 8 [K03031]
  PSMD1 (114210830): 26S proteasome non-ATPase regulatory subunit 1 [K03032]
  PSMD3 (114198465): 26S proteasome non-ATPase regulatory subunit 3 isoform X1 [K03033]
  PSMD12 (114196748): 26S proteasome non-ATPase regulatory subunit 12 [K03035]
  PSMD11 (114213893): 26S proteasome non-ATPase regulatory subunit 11 isoform X1 [K03036]
  PSMD6 (114214654): 26S proteasome non-ATPase regulatory subunit 6 [K03037]
  PSMD7 (114203515): 26S proteasome non-ATPase regulatory subunit 7 [K03038]
  PSMD13 (114201522): 26S proteasome non-ATPase regulatory subunit 13 [K03039]
  PSMC2 (114221645): 26S proteasome regulatory subunit 7 [K03061]
  PSMC1 (114204967): 26S proteasome regulatory subunit 4 [K03062]
  PSMC4 (114198990): 26S proteasome regulatory subunit 6B [K03063]
  PSMC6 (114214186): 26S proteasome regulatory subunit 10B isoform X1 [K03064]
  PSMC3 (114215393): 26S proteasome regulatory subunit 6A [K03065]
  PSMC5 (114196704): 26S proteasome regulatory subunit 8 [K03066]
  LRP5 (114220423): LOW QUALITY PROTEIN: low-density lipoprotein receptor-related protein 5-like protein [K03068]
  LRP6 (114221735): low-density lipoprotein receptor-related protein 6 [K03068]
  FRAT1 (114205207): frequently rearranged in advanced T-cell lymphomas 1 [K03069]
  GSK3B (114214730): glycogen synthase kinase-3 beta isoform X1 [K03083; EC 2.7.11.26]
  FRAT2 (114205206): frequently rearranged in advanced T-cell lymphomas 2 [K03096]
  CSNK2A2 (114201602): casein kinase II subunit alpha' [K03097; EC 2.7.11.1]
  114208559: casein kinase II subunit alpha [K03097; EC 2.7.11.1]
  CSNK2A1 (114220654): LOW QUALITY PROTEIN: casein kinase II subunit alpha [K03097; EC 2.7.11.1]
  CSNK2B (114222207): casein kinase II subunit beta [K03115]
  TNF (114222242): tumor necrosis factor [K03156]
  TNFRSF1A (114222480): tumor necrosis factor receptor superfamily member 1A [K03158]
  TRAF2 (114201735): TNF receptor-associated factor 2 isoform X1 [K03173; EC 2.3.2.27]
  UBA1 (114216717): ubiquitin-like modifier-activating enzyme 1 [K03178; EC 6.2.1.45]
  WNT1 (114225695): wingless-type MMTV integration site family, member 1 [K03209]
  EIF2S1 (114221283): eukaryotic translation initiation factor 2 subunit 1 [K03237]
  CAT (114196902): catalase [K03781; EC 1.11.1.6]
  CAPN2 (114215532): calpain-2 catalytic subunit [K03853; EC 3.4.22.53]
  ND1 (805015): NADH dehydrogenase subunit 1 [K03878; EC 7.1.1.2]
  ND2 (805011): NADH dehydrogenase subunit 2 [K03879; EC 7.1.1.2]
  ND3 (805018): NADH dehydrogenase subunit 3 [K03880; EC 7.1.1.2]
  ND4 (805010): NADH dehydrogenase subunit 4 [K03881; EC 7.1.1.2]
  ND4L (805012): NADH dehydrogenase subunit 4L [K03882; EC 7.1.1.2]
  ND5 (805020): NADH dehydrogenase subunit 5 [K03883; EC 7.1.1.2]
  ND6 (805019): NADH dehydrogenase subunit 6 [K03884; EC 7.1.1.2]
  NDUFS1 (114215976): NADH-ubiquinone oxidoreductase 75 kDa subunit, mitochondrial [K03934; EC 7.1.1.2]
  NDUFS2 (114199119): NADH dehydrogenase [ubiquinone] iron-sulfur protein 2, mitochondrial [K03935; EC 7.1.1.2]
  NDUFS3 (114215277): NADH dehydrogenase [ubiquinone] iron-sulfur protein 3, mitochondrial [K03936; EC 7.1.1.2]
  NDUFS4 (114211827): NADH dehydrogenase [ubiquinone] iron-sulfur protein 4, mitochondrial [K03937]
  NDUFS5 (114224147): NADH dehydrogenase [ubiquinone] iron-sulfur protein 5 [K03938]
  NDUFS6 (114198559): NADH dehydrogenase [ubiquinone] iron-sulfur protein 6, mitochondrial [K03939]
  NDUFS7 (114226204): NADH dehydrogenase [ubiquinone] iron-sulfur protein 7, mitochondrial isoform X1 [K03940; EC 7.1.1.2]
  NDUFS8 (114220293): NADH dehydrogenase [ubiquinone] iron-sulfur protein 8, mitochondrial isoform X1 [K03941; EC 7.1.1.2]
  NDUFV1 (114220454): NADH dehydrogenase [ubiquinone] flavoprotein 1, mitochondrial [K03942; EC 7.1.1.2]
  114207265: NADH dehydrogenase [ubiquinone] flavoprotein 2, mitochondrial-like [K03943; EC 7.1.1.2]
  NDUFV2 (114224701): NADH dehydrogenase [ubiquinone] flavoprotein 2, mitochondrial isoform X1 [K03943; EC 7.1.1.2]
  NDUFV3 (114226430): NADH dehydrogenase [ubiquinone] flavoprotein 3, mitochondrial isoform X1 [K03944]
